Organism: Glomus cerebriforme. Proteins placed by automatic annotation (unreviewed entries).

Member: pyridoxal 5'-phosphate synthase (glutamine hydrolyzing) (EC 4.3.3.6). Genes: C1645_795881 (A0A397TSB4)
  aldehydo-D-ribose 5-phosphate + D-glyceraldehyde 3-phosphate + L-glutamine = pyridoxal 5'-phosphate + L-glutamate + phosphate + 3 H2O + H(+) [RHEA:31507]

Pathway: pyridoxal 5'-phosphate biosynthesis (cofactor biosynthesis) in Glomus cerebriforme.
